A KEGG organism pathway
Organism: Notothenia coriiceps (black rockcod) (Eukaryotes > Animals > Fishes > other Teleostei)
Genes are placed on KEGG's reference pathway by orthology. The organism may not use every step.

Reactions:
* Phosphatidylcholine <=> Arachidonate. Phosphatidylcholine + H2O <=> 1-Acyl-sn-glycero-3-phosphocholine + Arachidonate (R01317, EC 3.1.1.4). Catalysed by secretory phospholipase A2: 104953273, proca1 (104967579); phospholipase B1, membrane-associated: 104958255, plb1 (104964387); cytosolic phospholipase A2: pla2g4a (104955131).
* Arachidonate => Prostaglandin G2. Arachidonate + 2 Oxygen <=> Prostaglandin G2 (R01590, EC 1.14.99.1). Catalysed by prostaglandin-endoperoxide synthase 1: 104951901; prostaglandin-endoperoxide synthase 2: ptgs2b (104955130).
* Prostaglandin G2 => Prostaglandin H2. Prostaglandin H2 + Acceptor + H2O <=> Prostaglandin G2 + Reduced acceptor (R00073, EC 1.14.99.1). Catalysed by prostaglandin-endoperoxide synthase 1: 104951901; prostaglandin-endoperoxide synthase 2: ptgs2b.
* Prostaglandin F2alpha => 15-Keto-prostaglandin F2alpha. Prostaglandin F2alpha + NAD+ <=> 15-Keto-prostaglandin F2alpha + NADH + H+ (R02683, EC 1.1.1.141). Catalysed by 15-hydroxyprostaglandin dehydrogenase (NAD): 104963423, 104963424.
* Prostaglandin H2 <=> Prostaglandin E2 (R02265, EC 5.3.99.3). Catalysed by microsomal prostaglandin-E synthase 1: ptges (104942164); cytosolic prostaglandin-E synthase: ptges3 (104951667), ptges3a (104967534).
* Prostaglandin E2 => (5Z,13E)-11alpha-Hydroxy-9,15-dioxoprost-5,13-dienoate. Prostaglandin E2 + NAD+ <=> (5Z,13E)-11alpha-Hydroxy-9,15-dioxoprost-5,13-dienoate + NADH + H+ (R02580, EC 1.1.1.141). Catalysed by 15-hydroxyprostaglandin dehydrogenase (NAD): 104963423, 104963424.
* (5Z,13E)-11alpha-Hydroxy-9,15-dioxoprost-5,13-dienoate => (5Z)-11alpha-Hydroxy-9,15-dioxoprostanoate. (5Z)-11alpha-Hydroxy-9,15-dioxoprostanoate + NAD+ <=> (5Z,13E)-11alpha-Hydroxy-9,15-dioxoprost-5,13-dienoate + NADH + H+ (R04556, EC 1.3.1.48). Catalysed by prostaglandin reductase 3: zadh2 (104953619); prostaglandin reductase 1: ptgr1.1 (104945005); prostaglandin reductase 2: ptgr2 (104948354).
* (5Z,13E)-11alpha-Hydroxy-9,15-dioxoprost-5,13-dienoate => (5Z)-11alpha-Hydroxy-9,15-dioxoprostanoate. (5Z)-11alpha-Hydroxy-9,15-dioxoprostanoate + NADP+ <=> (5Z,13E)-11alpha-Hydroxy-9,15-dioxoprost-5,13-dienoate + NADPH + H+ (R04557, EC 1.3.1.48). Catalysed by prostaglandin reductase 3: zadh2; prostaglandin reductase 1: ptgr1.1; prostaglandin reductase 2: ptgr2.
* Prostaglandin H2 <=> Prostaglandin D2 (R02266, EC 5.3.99.2). Catalysed by prostaglandin-H2 D-isomerase: ptgds (104941618), 104965992.
* Prostaglandin H2 <=> Thromboxane A2 (R02268, EC 5.3.99.5). Catalysed by thromboxane-A synthase: tbxas1 (104950691).
* Prostaglandin H2 => Prostaglandin F2alpha. Thioredoxin + Prostaglandin H2 <=> Thioredoxin disulfide + Prostaglandin F2alpha (R09506, EC 1.11.1.20). Catalysed by prostamide/prostaglandin F2alpha synthase: prxl2b (104955273).
* Arachidonate => 15(S)-HPETE. Arachidonate + Oxygen <=> 15(S)-HPETE (R01593, EC 1.13.11.33). Catalysed by arachidonate 15-lipoxygenase (second type) / 8-lipoxygenase (S-type): 104952601.
* 15(S)-HPETE => (15S)-15-Hydroxy-5,8,11-cis-13-trans-eicosatetraenoate. 2 Glutathione + 15(S)-HPETE <=> Glutathione disulfide + (15S)-15-Hydroxy-5,8,11-cis-13-trans-eicosatetraenoate + H2O (R07035, EC 1.11.1.12). Catalysed by phospholipid-hydroperoxide glutathione peroxidase: gpx4 (104958153).
* Arachidonate => 5(S)-HPETE. Arachidonate + Oxygen <=> 5(S)-HPETE (R01595, EC 1.13.11.34). Catalysed by arachidonate 5-lipoxygenase: alox5a (104946287).
* 5(S)-HPETE => Leukotriene A4. 5(S)-HPETE <=> Leukotriene A4 + H2O (R03058, EC 1.13.11.34). Catalysed by arachidonate 5-lipoxygenase: alox5a.
* Leukotriene B4 => 12-Keto-leukotriene B4. Leukotriene B4 + NAD+ <=> 12-Keto-leukotriene B4 + H+ + NADH (R03863, EC 1.3.1.48). Catalysed by prostaglandin reductase 3: zadh2; prostaglandin reductase 1: ptgr1.1; prostaglandin reductase 2: ptgr2.
* Leukotriene B4 => 12-Keto-leukotriene B4. Leukotriene B4 + NADP+ <=> 12-Keto-leukotriene B4 + H+ + NADPH (R03864, EC 1.3.1.48). Catalysed by prostaglandin reductase 3: zadh2; prostaglandin reductase 1: ptgr1.1; prostaglandin reductase 2: ptgr2.
* Leukotriene C4 => Leukotriene D4. Leukotriene C4 + H2O <=> Leukotriene D4 + L-Glutamate (R09875, EC 3.4.19.14). Catalysed by gamma-glutamyltranspeptidase / glutathione hydrolase / leukotriene-C4 hydrolase: ggt1 (104956514), 104956559.
* 5(S)-HPETE => 5(S)-HETE. 2 Glutathione + 5(S)-HPETE <=> Glutathione disulfide + 5(S)-HETE + H2O (R07034, EC 1.11.1.12). Catalysed by phospholipid-hydroperoxide glutathione peroxidase: gpx4.
* Arachidonate => 12(S)-HPETE. Arachidonate + Oxygen <=> 12(S)-HPETE (R01596, EC 1.13.11.31). Catalysed by arachidonate 12-lipoxygenase: alox12 (104948188).
* 12(S)-HPETE <=> Hepoxilin A3 (R07039, EC 5.4.4.7). Catalysed by hydroperoxy icosatetraenoate dehydratase/isomerase: b3gntl1 (104965473).
* 12(S)-HPETE <=> Hepoxilin B3 (R07040, EC 5.4.4.7). Catalysed by hydroperoxy icosatetraenoate dehydratase/isomerase: b3gntl1.
* 12(S)-HPETE => 12(S)-HETE. 2 Glutathione + 12(S)-HPETE <=> Glutathione disulfide + 12(S)-HETE + H2O (R13043, EC 1.11.1.12). Catalysed by phospholipid-hydroperoxide glutathione peroxidase: gpx4.
* 12(S)-HPETE => 12-OxoETE. 12(S)-HPETE <=> 12-OxoETE + H2O (R13045, EC 4.2.1.152). Catalysed by hydroperoxy icosatetraenoate dehydratase/isomerase: b3gntl1.
* 12(R)-HPETE => 12-OxoETE. 12(R)-HPETE <=> 12-OxoETE + H2O (R13044, EC 4.2.1.152). Catalysed by hydroperoxy icosatetraenoate dehydratase/isomerase: b3gntl1.
* Arachidonate => 20-HETE. Arachidonate + [Reduced NADPH---hemoprotein reductase] + Oxygen <=> 20-HETE + [Oxidized NADPH---hemoprotein reductase] + H2O (R07041, EC 1.14.14.80). Catalysed by long-chain fatty acid omega-monooxygenase: cyp2u1 (104953567).
* Arachidonate => 19(S)-HETE. Arachidonate + [Reduced NADPH---hemoprotein reductase] + Oxygen <=> 19(S)-HETE + [Oxidized NADPH---hemoprotein reductase] + H2O (R07046, EC 1.14.14.80). Catalysed by long-chain fatty acid omega-monooxygenase: cyp2u1.
* 14,15-EET => 14,15-DHET. 14,15-EET + H2O <=> 14,15-DHET (R07108, EC 3.3.2.10). Catalysed by soluble epoxide hydrolase / lipid-phosphate phosphatase: ephx2 (104958265).
* 11,12-EET => 11,12-DHET. 11,12-EET + H2O <=> 11,12-DHET (R07109, EC 3.3.2.10). Catalysed by soluble epoxide hydrolase / lipid-phosphate phosphatase: ephx2.
* 8,9-EET => 8,9-DHET. 8,9-EET + H2O <=> 8,9-DHET (R07110, EC 3.3.2.10). Catalysed by soluble epoxide hydrolase / lipid-phosphate phosphatase: ephx2.
* 5,6-EET => 5,6-DHET. 5,6-EET + H2O <=> 5,6-DHET (R07111, EC 3.3.2.10). Catalysed by soluble epoxide hydrolase / lipid-phosphate phosphatase: ephx2.
* Arachidonate => 8(S)-HPETE. Arachidonate + Oxygen <=> 8(S)-HPETE (R07053, EC 1.13.11.-). Catalysed by arachidonate 15-lipoxygenase (second type) / 8-lipoxygenase (S-type): 104952601.

Name of this pathway: Arachidonic acid metabolism - Notothenia coriiceps (black rockcod)
KEGG pathway ncc00590
Class: Metabolism > Lipid metabolism
